Organism: Fodinibius salipaludis. Proteins placed by automatic annotation (unreviewed entries).

Member: thymidylate synthase (EC 2.1.1.45). Genes: thyA (CK503_14625, A0A2A2G7V9)
  dUMP + (6R)-5,10-methylene-5,6,7,8-tetrahydrofolate = 7,8-dihydrofolate + dTMP [RHEA:12104]

Pathway: dTTP biosynthesis (pyrimidine metabolism) in Fodinibius salipaludis.
